Organism: Prasinoderma coloniale
Source: MapMan bin assignment (PLAZA 5.0)

Genes assigned to this bin (1):
- PRCOL_00004531

MapMan bin: Chromatin organisation > post-translational histone modification > histone deacetylation > HD1 histone deacetylase family > class-I histone deacetylase activities > SNL-HDA19 histone deacetylase complex > associated component HDC1/Rxt3
Identifier: 12.3.2.1.1.2.5
Parent bin: Chromatin organisation > post-translational histone modification > histone deacetylation > HD1 histone deacetylase family > class-I histone deacetylase activities > SNL-HDA19 histone deacetylase complex
